Pathway: Other glycan degradation - Vibrio mimicus
KEGG pathway vmi00511
Organism: Vibrio mimicus (Prokaryotes > Bacteria > other Gammaproteobacteria > Vibrio)
Derived from the reference map by orthology, which does not show that the pathway is active here.
Class: Metabolism > Glycan biosynthesis and metabolism

[Genes]
* lacZ (AL543_06490): beta-galactosidase [K01190; EC 3.2.1.23]
* AL543_03615: N-acetyl-beta-hexosaminidase [K12373; EC 3.2.1.52]
* AL543_11315: beta-N-acetylhexosaminidase [K12373; EC 3.2.1.52]
* AL543_12175: beta-hexosaminidase [K12373; EC 3.2.1.52]
* AL543_20420: beta-N-acetylhexosaminidase [K12373; EC 3.2.1.52]
